Inositol phosphate metabolism in unclassified Ruminococcaceae (metagenomic species pangenome msp_1997)
Subsystem of Gut microbiome atlas model msp_1997, a genome-scale metabolic model of unclassified Ruminococcaceae (metagenomic species pangenome msp_1997). It holds 4 reactions.
The model file names no subsystems; reactions are grouped by the subsystem or pathway that their identifiers have in BiGG, VMH, KEGG or MetaCyc, so a group may be only a fragment of its pathway.

- H2O + Inositol 4-phosphate => Phosphate + H+ + L-Inositol in the cytosol. myo-Inositol 4-phosphate phosphahydrolase (EC 3.1.3.25), no gene assigned.
- H2O + Phytate => Phosphate + H+ + Inositol 1,2,3,5,6-pentakisphosphate in the cytosol. myo-Inositol-hexakisphosphate 6-phosphohydrolase (EC 3.1.3.26, 3.1.3.62), no gene assigned.
- H2O + 1-Phosphatidyl-myo-inositol => Inositol 1-phosphate + 1,2-Diacyl-sn-glycerol in the cytosol. 1-Phosphatidyl-D-myo-inositol inositolphosphohydrolase (EC 3.1.4.3, 4.6.1.13), no gene assigned.
- H2O + Inositol 1-phosphate => Phosphate + H+ + L-Inositol in the cytosol. myo-Inositol 1-phosphate phosphahydrolase (EC 3.1.3.25), no gene assigned.